A KEGG organism pathway
Organism: Prionailurus viverrinus (fishing cat) (Eukaryotes > Animals > Mammals > Carnivora)
The steps and any description are KEGG's general ones. This genome's genes are matched to them by orthology.

[Interactions and regulation (reference wiring, genes placed by orthology)]
  Key: -> activation, -| inhibition, => induced expression, =| repressed expression, --- binding, -+- dissociation, ..> indirect effect, -/- lost interaction, ... state change.
  TNF -> TNFRSF1A
  TNFRSF1A -> TRADD
  TNFRSF1A -+- BAG4
  TRAF2/TRAF5 -> MAP3K7; MAP3K14; BIRC2/125176505 [BIRC2_3]
  BIRC2/125176505 [BIRC2_3] ubiquitinates RIPK1
  RIPK1 -> IKBKG
  MAP3K7 phosphorylates MAP2K4/MAP2K7, MAP2K3/MAP2K6 and IKBKB
  MAP2K3/MAP2K6 phosphorylates MAPK14 group (MAPK14, MAPK13, MAPK12, MAPK11)
  MAPK14 group -> CEBPB
  MAPK14 group ..> RPS6KA5/RPS6KA4
  RPS6KA5/RPS6KA4 -> CREB1 group (CREB1, CREB3L1, CREB3L2, CREB3, CREB3L4, CREB3L3, ATF2, ATF4, CREB5, ATF6B)
  MAP2K4/MAP2K7 phosphorylates MAPK8/MAPK10/MAPK9
  MAPK8/MAPK10/MAPK9 ..> JUN/FOS
  MAPK8/MAPK10/MAPK9 -> ITCH/125168201 [ITCH] (phosphorylation)
  ITCH/125168201 [ITCH] -| CFLAR
  CFLAR -| CASP8/CASP10
  CASP8/CASP10 -> CASP7; CASP3
  IKBKB phosphorylates NFKBIA
  NFKBIA -+- RELA/NFKB1
  RELA/NFKB1 => CFLAR
  MAP3K14 phosphorylates CHUK
  MAP3K5 -> MAP2K4/MAP2K7
  MAP3K8 -> MAP2K4/MAP2K7
  MAP3K8 phosphorylates MAP2K1
  MAP2K1 phosphorylates MAPK1/MAPK3
  MAPK1/MAPK3 ..> RPS6KA5/RPS6KA4
  RIPK1 --- RIPK3
  RIPK1 -> FADD (phosphorylation)
  FADD -> CASP8/CASP10
  PGAM5/125147567 [PGAM5] -> DNM1L (dephosphorylation)
  TNF/LTA -> TNFRSF1B
  TNFRSF1B -> TRAF2; DAB2IP
  TNFRSF1B -> IRF1 (indirect effect)
  TRAF2 -> PIK3CD group (PIK3CD, PIK3CB, PIK3CA, PIK3R2, PIK3R1, PIK3R3); MAP3K14; BIRC2/125176505 [BIRC2_3]
  MAP3K14 phosphorylates IKBKG/IKBKB/CHUK
  IKBKG/IKBKB/CHUK phosphorylates NFKBIA
  PIK3CD group ..> AKT2/AKT3/AKT1 (phosphorylation)
  BIRC2/125176505 [BIRC2_3] -> RIPK1
  RIPK1 -> MAP2K3
  MAP2K3 phosphorylates MAPK14 group
  DAB2IP ..> MAPK8/MAPK10/MAPK9
  MAPK8/MAPK10/MAPK9 phosphorylates JUN
  IRF1 => 125150775 [IFNB]

[Genes]
  PIK3CD (125172980): phosphatidylinositol 4,5-bisphosphate 3-kinase catalytic subunit delta isoform isoform X1 [K00922; EC 2.7.1.153]
  PIK3CB (125174838): phosphatidylinositol 4,5-bisphosphate 3-kinase catalytic subunit beta isoform [K00922; EC 2.7.1.153]
  PIK3CA (125175184): phosphatidylinositol 4,5-bisphosphate 3-kinase catalytic subunit alpha isoform [K00922; EC 2.7.1.153]
  125147184: matrix metalloproteinase-3 (stromelysin 1, progelatinase) [K01394; EC 3.4.24.17]
  MMP9 (125163039): matrix metalloproteinase-9 [K01403; EC 3.4.24.35]
  CASP3 (125163566): caspase-3 isoform X1 [K02187; EC 3.4.22.56]
  FADD (125146980): FAS-associated death domain protein [K02373]
  NFKB1 (125163593): nuclear factor NF-kappa-B p105 subunit isoform X1 [K02580]
  PIK3R2 (125150373): phosphatidylinositol 3-kinase regulatory subunit beta [K02649]
  PIK3R1 (125161995): phosphatidylinositol 3-kinase regulatory subunit alpha isoform X1 [K02649]
  PIK3R3 (125172124): phosphatidylinositol 3-kinase regulatory subunit gamma isoform X1 [K02649]
  RIPK1 (125166031): receptor-interacting serine/threonine-protein kinase 1 [K02861; EC 2.7.11.1]
  TNF (125165327): tumor necrosis factor [K03156]
  TNFRSF1A (125170769): tumor necrosis factor receptor superfamily member 1A [K03158]
  TRADD (125152758): tumor necrosis factor receptor type 1-associated DEATH domain protein isoform X1 [K03171]
  TRAF1 (125150641): TNF receptor-associated factor 1 isoform X1 [K03172]
  TRAF2 (125150056): TNF receptor-associated factor 2 isoform X1 [K03173; EC 2.3.2.27]
  TRAF3 (125167483): TNF receptor-associated factor 3 isoform X1 [K03174]
  MAP2K1 (125167652): dual specificity mitogen-activated protein kinase kinase 1 [K04368; EC 2.7.12.2]
  MAPK1 (125149069): mitogen-activated protein kinase 1 [K04371; EC 2.7.11.24]
  MAPK3 (125154521): mitogen-activated protein kinase 3 isoform X1 [K04371; EC 2.7.11.24]
  ATF4 (125169892): cyclic AMP-dependent transcription factor ATF-4 [K04374]
  FOS (125168871): protein c-Fos [K04379]
  FAS (125148091): tumor necrosis factor receptor superfamily member 6 isoform X1 [K04390]
  CASP7 (125147717): caspase-7 [K04397; EC 3.4.22.60]
  CASP8 (125172184): caspase-8 [K04398; EC 3.4.22.61]
  CASP10 (125172183): caspase-10 isoform X1 [K04400; EC 3.4.22.63]
  TAB1 (125169755): TGF-beta-activated kinase 1 and MAP3K7-binding protein 1 isoform X1 [K04403]
  TAB2 (125165360): TGF-beta-activated kinase 1 and MAP3K7-binding protein 2 [K04404]
  MAP3K8 (125170753): mitogen-activated protein kinase kinase kinase 8 [K04415; EC 2.7.11.25]
  MAP3K5 (125165204): mitogen-activated protein kinase kinase kinase 5 isoform X1 [K04426; EC 2.7.11.25]
  MAP3K7 (125165644): mitogen-activated protein kinase kinase kinase 7 isoform X1 [K04427; EC 2.7.11.25]
  MAP2K4 (125151583): dual specificity mitogen-activated protein kinase kinase 4 isoform X1 [K04430; EC 2.7.12.2]
  MAP2K7 (125160526): dual specificity mitogen-activated protein kinase kinase 7 isoform X1 [K04431; EC 2.7.12.2]
  MAP2K3 (125151879): dual specificity mitogen-activated protein kinase kinase 3 isoform X1 [K04432; EC 2.7.12.2]
  MAP2K6 (125151813): dual specificity mitogen-activated protein kinase kinase 6 isoform X1 [K04433; EC 2.7.12.2]
  MAPK8 (125148372): mitogen-activated protein kinase 8 isoform X1 [K04440; EC 2.7.11.24]
  MAPK10 (125164491): mitogen-activated protein kinase 10 isoform X1 [K04440; EC 2.7.11.24]
  MAPK9 (125167460): mitogen-activated protein kinase 9 isoform X1 [K04440; EC 2.7.11.24]
  MAPK14 (125165418): mitogen-activated protein kinase 14 isoform X1 [K04441; EC 2.7.11.24]
  MAPK13 (125166301): mitogen-activated protein kinase 13 isoform X1 [K04441; EC 2.7.11.24]
  MAPK12 (125170093): mitogen-activated protein kinase 12 [K04441; EC 2.7.11.24]
  MAPK11 (125170095): mitogen-activated protein kinase 11 [K04441; EC 2.7.11.24]
  RPS6KA5 (125168763): ribosomal protein S6 kinase alpha-5 isoform X1 [K04445; EC 2.7.11.1]
  JUN (125173215): transcription factor Jun [K04448]
  ATF2 (125172214): cyclic AMP-dependent transcription factor ATF-2 isoform X1 [K04450]
  AKT2 (125152911): RAC-beta serine/threonine-protein kinase isoform X1 [K04456; EC 2.7.11.1]
  AKT3 (125155304): RAC-gamma serine/threonine-protein kinase isoform X1 [K04456; EC 2.7.11.1]
  AKT1 (125167750): RAC-alpha serine/threonine-protein kinase [K04456; EC 2.7.11.1]
  MAP3K14 (125158420): mitogen-activated protein kinase kinase kinase 14 [K04466; EC 2.7.11.25]
  CHUK (125147812): inhibitor of nuclear factor kappa-B kinase subunit alpha isoform X1 [K04467; EC 2.7.11.10]
  IL1B (125162335): interleukin-1 beta [K04519]
  SOCS3 (125152024): suppressor of cytokine signaling 3 [K04696]
  CFLAR (125172181): CASP8 and FADD-like apoptosis regulator isoform X1 [K04724]
  XIAP (125157223): E3 ubiquitin-protein ligase XIAP [K04725; EC 2.3.2.27]
  NFKBIA (125168989): NF-kappa-B inhibitor alpha [K04734]
  RELA (125176511): transcription factor p65 [K04735]
  TNFRSF1B (125172709): tumor necrosis factor receptor superfamily member 1B [K05141]
  IL18R1 (125162023): interleukin 18 receptor 1 [K05173]
  IL6 (125152182): interleukin-6 isoform X1 [K05405]
  125150775: interferon beta [K05415]
  LIF (125149616): leukemia inhibitory factor [K05419]
  CSF2 (125164229): granulocyte-macrophage colony-stimulating factor [K05427]
  IL15 (125164569): interleukin-15 [K05433]
  VEGFD (125157092): vascular endothelial growth factor D [K05449]
  VEGFC (125164102): vascular endothelial growth factor C isoform X1 [K05449]
  CSF1 (125172928): macrophage colony-stimulating factor 1 isoform X1 [K05453]
  LTA (125165328): lymphotoxin-alpha isoform X1 [K05468]
  125163274: C-X-C motif chemokine 1/2/3 [K05505]
  125164606: C-X-C motif chemokine 1/2/3 [K05505]
  125164607: C-X-C motif chemokine 1/2/3 [K05505]
  125163920: C-X-C motif chemokine 5/6 [K05506]
  CX3CL1 (125153470): C-X3-C motif chemokine 1 [K05508]
  ITCH (125163095): E3 ubiquitin-protein ligase Itchy [K05632; EC 2.3.2.26]
  125168201: E3 ubiquitin-protein ligase Itchy [K05632; EC 2.3.2.26]
  CREB1 (125173452): cyclic AMP-responsive element-binding protein 1 isoform X1 [K05870]
  JAG1 (125161772): protein jagged-1 isoform X1 [K06052]
  ADAM17 (125158339): disintegrin and metalloproteinase domain-containing protein 17 [K06059; EC 3.4.24.86]
  ICAM1 (125150189): intercellular adhesion molecule 1 isoform X1 [K06490]
  SELE (125155381): E-selectin [K06494]
  VCAM1 (125172711): vascular cell adhesion protein 1 isoform X1 [K06527]
  IKBKB (125163712): inhibitor of nuclear factor kappa-B kinase subunit beta isoform X1 [K07209; EC 2.7.11.10]
  IKBKG (125159286): NF-kappa-B essential modulator isoform X1 [K07210]
  MMP14 (125168909): matrix metalloproteinase-14 (membrane-inserted) [K07763; EC 3.4.24.80]
  CYLD (125152956): ubiquitin carboxyl-terminal hydrolase CYLD isoform X1 [K08601; EC 3.4.19.12]
  RIPK3 (125167445): receptor-interacting serine/threonine-protein kinase 3 isoform X1 [K08847; EC 2.7.11.1]
  JUNB (125155656): transcription factor JunB [K09028]
  CREB5 (125161255): cyclic AMP-responsive element-binding protein 5 isoform X1 [K09047]
  CREB3L1 (125146741): cyclic AMP-responsive element-binding protein 3-like protein 1 [K09048]
  CREB3L2 (125148303): cyclic AMP-responsive element-binding protein 3-like protein 2 isoform X1 [K09048]
  CREB3 (125150367): cyclic AMP-responsive element-binding protein 3 [K09048]
  CREB3L4 (125155795): cyclic AMP-responsive element-binding protein 3-like protein 4 [K09048]
  CREB3L3 (125160384): cyclic AMP-responsive element-binding protein 3-like protein 3 isoform X1 [K09048]
  ATF6B (125166104): cyclic AMP-dependent transcription factor ATF-6 beta isoform X1 [K09049]
  BCL3 (125152921): LOW QUALITY PROTEIN: B-cell lymphoma 3 protein [K09258]
  IRF1 (125160820): interferon regulatory factor 1 [K09444]
  BAG4 (125164110): BAG family molecular chaperone regulator 4 isoform X1 [K09558]
  TRAF5 (125155205): TNF receptor-associated factor 5 [K09849]
  CEBPB (125162202): CCAAT\/enhancer-binding protein beta [K10048]
  NOD2 (125153196): nucleotide-binding oligomerization domain-containing protein 2 [K10165]
  TNFAIP3 (125166299): tumor necrosis factor alpha-induced protein 3 [K11859; EC 3.4.19.12]
  PTGS2 (125155837): prostaglandin G/H synthase 2 [K11987; EC 1.14.99.1]
  CCL5 (125151883): C-C motif chemokine 5 isoform X1 [K12499]
  CXCL10 (125164441): C-X-C motif chemokine 10 [K12671]
  TAB3 (125157167): TGF-beta-activated kinase 1 and MAP3K7-binding protein 3 isoform X1 [K12793]
  125151584: C-C motif chemokine 2 [K14624]
  CCL20 (125173166): C-C motif chemokine 20 [K14625]
  125147567: serine/threonine-protein phosphatase PGAM5 [K15637; EC 3.1.3.16]
  PGAM5 (125149532): serine/threonine-protein phosphatase PGAM5 [K15637; EC 3.1.3.16]
  125176505: baculoviral IAP repeat-containing protein 2/3 [K16060]
  BIRC2 (125177055): baculoviral IAP repeat-containing protein 2 [K16060]
  EDN1 (125165176): endothelin-1 [K16366]
  RPS6KA4 (125146807): ribosomal protein S6 kinase alpha-4 isoform X1 [K16510; EC 2.7.11.1]
  DNM1L (125169888): dynamin-1-like protein isoform X1 [K17065; EC 3.6.5.5]
  DAB2IP (125150172): disabled homolog 2-interacting protein [K19901]
  FRMD8 (125176773): FERM domain-containing protein 8 [K23972]

Name of this pathway: TNF signaling pathway - Prionailurus viverrinus (fishing cat)
KEGG pathway pviv04668
Class: Environmental Information Processing > Signal transduction
